Chromatin organisation > histone chaperone activities > CAF1 histone chaperone complex > component CAF1a/FAS1
Chenopodium quinoa, MapMan bin assignment (PLAZA 5.0)

Identifier: 12.2.1.1
Parent bin: Chromatin organisation > histone chaperone activities > CAF1 histone chaperone complex

Genes assigned to this bin (2):
- LOC110701051 (chromatin assembly factor 1 subunit FAS1-like)
- LOC110736383 (chromatin assembly factor 1 subunit FAS1-like)
